# RNA biosynthesis > RNA polymerase II-dependent transcription > transcription co-activation > MEDIATOR complex > middle module > component MED21

Organism: Tripterygium wilfordii
Source: MapMan bin assignment (PLAZA 5.0)

Genes assigned to this bin (1):
- TWI63G1781

Identifier: 15.3.4.4.2.5
Parent bin: RNA biosynthesis > RNA polymerase II-dependent transcription > transcription co-activation > MEDIATOR complex > middle module
